avenacin biosynthesis, initial reactions

Organism: Oryza meridionalis
Source: OmeridionalisCyc enzyme list, placed on PMN pathways by enzyme name (computationally predicted pathway/genome database)

Identifier: PWY-6115
Pathway class: Triterpenoid Biosynthesis
Linked pathways: cycloartenol -> phytosterol biosynthesis (plants); (3S)-2,3-epoxy-2,3-dihydrosqualene -> epoxysqualene biosynthesis
Evidence in the reference record: computational

Summary (from the reference record of this pathway):
avenacin is a antifungal saponins in which the aglycones are β-amyrin-derived pentacyclic triterpenoids esterified with either N-methylanthranilic acid or benzoic acid, and the sugar unit is a branched trisaccharide. They are found exclusively in Avena oat roots and have been implicated in the resistance of Avena seedlings to the fungal soil pathogen Gaeumannomyces graminis var. tritici, the causal agent of `take-all' disease of wheat and barley. The pentacyclic triterpenoid part of the avenacins, in common with the tetracyclic triterpenoid ring system of the phytosterols and their conjugates, is formed from mevalonic acid by way of isopentenyl diphosphate, farnesyl diphosphate and 2,3-oxidosqualene. The avenacin and phytosterol pathways then diverge with the cyclization of (3S)-2,3-epoxy-2,3-dihydrosqualene to form the β-amyrin needed for avenacin biosynthesis and the cycloartenol needed for phytosterol biosynthesis. The formation of avenacin from β-amyrin requires: (i) extensive oxyfunctionalization of the pentacyclic triterpenoid nucleus of b- amyrin, (ii) esterification of the partly or fully functionalized β-amyrin nucleus with either N-methylanthranilic acid, avenacin A-1 and B-1 or benzoic acid avenacin A-2 and B-2 [PMID 10872206].

Reaction steps:
1. (3S)-2,3-epoxy-2,3-dihydrosqualene => β-amyrin (EC 5.4.99.39; RXN-7570)
   enzyme: beta-amyrin synthase, encoded by OMERI08G06270, OMERI05G07100, OMERI05G07110, OMERI05G07160
2. (3S)-2,3-epoxy-2,3-dihydrosqualene => cycloartenol (EC 5.4.99.8; CYCLOARTENOL-SYNTHASE-RXN)
   enzyme: cycloartenol synthase, encoded by OMERI02G03910

Genes (5): OMERI08G06270, OMERI05G07100, OMERI05G07110, OMERI05G07160, OMERI02G03910
